Degradation of flavonoids - Xylanimonas cellulosilytica
KEGG pathway xce00946
Organism: Xylanimonas cellulosilytica (Prokaryotes > Bacteria > Actinomycetota > Xylanimonas)
Projected from a reference pathway through KEGG orthologs, so not all of it need apply to this organism.
Class: Metabolism > Biosynthesis of other secondary metabolites

Reactions:
* Daidzin => Daidzein. Daidzin + H2O <=> Daidzein + beta-D-Glucose (R13051, EC 3.2.1.21). Catalysed by beta-glucosidase: Xcel_0928, Xcel_1195; beta-glucosidase: Xcel_2440, Xcel_2614.
* Genistin => Genistein. Genistin + H2O <=> Genistein + beta-D-Glucose (R13052, EC 3.2.1.21). Catalysed by beta-glucosidase: Xcel_0928, Xcel_1195; beta-glucosidase: Xcel_2440, Xcel_2614.
* Isoquercitrin => Quercetin. Isoquercitrin + H2O <=> Quercetin + beta-D-Glucose (R13065, EC 3.2.1.21). Catalysed by beta-glucosidase: Xcel_0928, Xcel_1195; beta-glucosidase: Xcel_2440, Xcel_2614.
* Naringenin 7-O-beta-D-glucoside => Naringenin. Naringenin 7-O-beta-D-glucoside + H2O <=> Naringenin + beta-D-Glucose (R13081, EC 3.2.1.21). Catalysed by beta-glucosidase: Xcel_0928, Xcel_1195; beta-glucosidase: Xcel_2440, Xcel_2614.
